Protein ubiquitination in Medioppia subpectinata

Class: Protein modification. Proteins placed by automatic annotation (unreviewed entries).

Member: non-specific serine/threonine protein kinase (EC 2.7.11.1). Genes: OSB1V03_LOCUS12639 (A0A7R9KZV6)
  L-seryl-[protein] + ATP = O-phospho-L-seryl-[protein] + ADP + H(+) [RHEA:17989]
  L-threonyl-[protein] + ATP = O-phospho-L-threonyl-[protein] + ADP + H(+) [RHEA:46608]
Other members. Genes: OSB1V03_LOCUS491 (A0A7R9KC16), OSB1V03_LOCUS1424 (A0A7R9KD96), OSB1V03_LOCUS1238 (A0A7R9KDD9), OSB1V03_LOCUS1531 (A0A7R9KDV4), OSB1V03_LOCUS1911 (A0A7R9KEH4), OSB1V03_LOCUS1336 (A0A7R9KFA3), OSB1V03_LOCUS2328 (A0A7R9KFJ7), OSB1V03_LOCUS2916 (A0A7R9KGF4), OSB1V03_LOCUS3597 (A0A7R9KHP5), OSB1V03_LOCUS3997 (A0A7R9KIG8), OSB1V03_LOCUS4145 (A0A7R9KIS7), OSB1V03_LOCUS5183 (A0A7R9KKC9), OSB1V03_LOCUS5467 (A0A7R9KKL3), OSB1V03_LOCUS4105 (A0A7R9KKS7), OSB1V03_LOCUS5401 (A0A7R9KKY8), OSB1V03_LOCUS5641 (A0A7R9KLV7), OSB1V03_LOCUS6423 (A0A7R9KNB5), OSB1V03_LOCUS5494 (A0A7R9KNL9), OSB1V03_LOCUS7133 (A0A7R9KP25), OSB1V03_LOCUS8182 (A0A7R9KQZ6), OSB1V03_LOCUS8283 (A0A7R9KR70), OSB1V03_LOCUS9290 (A0A7R9KT81), OSB1V03_LOCUS10192 (A0A7R9KVF4), OSB1V03_LOCUS10690 (A0A7R9KVW7), OSB1V03_LOCUS10863 (A0A7R9KVY8), OSB1V03_LOCUS10911 (A0A7R9KW43), OSB1V03_LOCUS10979 (A0A7R9KY83), OSB1V03_LOCUS12190 (A0A7R9KZ34), OSB1V03_LOCUS15608 (A0A7R9L5A3), OSB1V03_LOCUS16310 (A0A7R9L6K0), OSB1V03_LOCUS16636 (A0A7R9L7M3), OSB1V03_LOCUS17125 (A0A7R9L9Y1), OSB1V03_LOCUS17880 (A0A7R9LDG8), OSB1V03_LOCUS19667 (A0A7R9LKX8), OSB1V03_LOCUS19673 (A0A7R9LLB3), OSB1V03_LOCUS20003 (A0A7R9LMB9), OSB1V03_LOCUS19500 (A0A7R9LMH2), OSB1V03_LOCUS19962 (A0A7R9LPC2), OSB1V03_LOCUS21191 (A0A7R9LS60), OSB1V03_LOCUS21862 (A0A7R9LUV9), OSB1V03_LOCUS22176 (A0A7R9LWD1), OSB1V03_LOCUS22916 (A0A7R9LZ73), OSB1V03_LOCUS23203 (A0A7R9M0F0), OSB1V03_LOCUS23427 (A0A7R9M1E1), OSB1V03_LOCUS343 (A0A7R9PT44), OSB1V03_LOCUS319 (A0A7R9PTK8), OSB1V03_LOCUS1194 (A0A7R9PU38), OSB1V03_LOCUS1532 (A0A7R9PUE3), OSB1V03_LOCUS3346 (A0A7R9PW24), OSB1V03_LOCUS4600 (A0A7R9PXP1), OSB1V03_LOCUS5985 (A0A7R9PYE0), OSB1V03_LOCUS7858 (A0A7R9Q0T3), OSB1V03_LOCUS8564 (A0A7R9Q0X6), OSB1V03_LOCUS8538 (A0A7R9Q101), OSB1V03_LOCUS8496 (A0A7R9Q1G0), OSB1V03_LOCUS10186 (A0A7R9Q2E9), OSB1V03_LOCUS11752 (A0A7R9Q4W2), OSB1V03_LOCUS22131 (A0A7R9QK63), OSB1V03_LOCUS21372 (A0A7R9QK76), OSB1V03_LOCUS23336 (A0A7R9QMG9), OSB1V03_LOCUS22939 (A0A7R9QNB5)
